# RNA biosynthesis > RNA polymerase II-dependent transcription > transcription initiation > TFIIh basal transcription factor complex > CAK kinase module > cyclin-dependent kinase component

Organism: Asparagus officinalis
Source: MapMan bin assignment (PLAZA 5.0)

Genes assigned to this bin (1):
- evm.TU.AsparagusV1_07.1796.V1.1

Identifier: 15.3.3.5.2.2
Parent bin: RNA biosynthesis > RNA polymerase II-dependent transcription > transcription initiation > TFIIh basal transcription factor complex > CAK kinase module
